Urea degradation in Cytospora leucostoma

Class: Nitrogen metabolism. Proteins placed by automatic annotation (unreviewed entries).

Sub-pathway: CO(2) and NH(3) from urea (urease route)
Step 1 of 1: urease (EC 3.5.1.5). Genes: VPNG_04245 (A0A423XDU4)
  urea + 2 H2O + H(+) = hydrogencarbonate + 2 NH4(+) [RHEA:20557]
